KBase model GCF_000010645.1: Transport
Organism: Candidatus Azobacteroides pseudotrichonymphae genomovar. CFP2
17 reactions and 7 genes.
The model file names no subsystems; reactions are grouped by the subsystem or pathway that their identifiers have in BiGG, VMH, KEGG or MetaCyc, so a group may be only a fragment of its pathway.

1. Lead (Pb+2) ABC transporter
   H2O [cytosol] + ATP [cytosol] + Pb [cytosol] → ADP [cytosol] + Phosphate [cytosol] + H+ [cytosol] + Pb [extracellular space]
   Genes: CFPG_RS03695

2. phosphate ABC transporter permease protein
   PPi [cytosol] + H+ [cytosol] → PPi [extracellular space] + H+ [extracellular space]
   Genes: CFPG_RS01385

3. chromate transport out via proton antiport, EC 2.A.51.-.-
   H+ [extracellular space] + chromate [cytosol] ⇌ H+ [cytosol] + chromate [extracellular space]
   Genes: CFPG_RS02585

4. Ammonia transport via diffusion
   NH3 [extracellular space] ⇌ NH3 [cytosol]
   Genes: CFPG_RS03540

5. cytochrome oxidase bo3 (ubiquinol-8: 2.5 protons)
   0.5 O2 [cytosol] + 2.5 H+ [cytosol] + Ubiquinol-8 [cytosol] → H2O [cytosol] + 2.5 H+ [extracellular space] + Ubiquinone-8 [cytosol]
   Genes: CFPG_RS02605

6. ATP phosphohydrolase (vitamin B12-importing), EC 3.6.3.33
   H2O [cytosol] + ATP [cytosol] + Vitamin B12r [extracellular space] → ADP [cytosol] + Phosphate [cytosol] + H+ [cytosol] + Vitamin B12r [cytosol]
   Genes: CFPG_RS00800

7. Mg2+-importing ATPase, EC 3.6.3.2, 7.2.2.m
   H2O [cytosol] + ATP [cytosol] + Mg [extracellular space] → ADP [cytosol] + Phosphate [cytosol] + H+ [cytosol] + Mg [cytosol]

8. Inorganic phosphate transporter, EC 2.A.20.-.-
   Phosphate [cytosol] + H+ [cytosol] → Phosphate [extracellular space] + H+ [extracellular space]
   Genes: CFPG_RS01385

9. chlorideion transport out via diffusion
   Cl- [cytosol] ⇌ Cl- [extracellular space]
   Genes: CFPG_RS03470

10. O2 transport via diffusion
   O2 [extracellular space] ⇌ O2 [cytosol]

11. Vitamin ABC transport
   H2O [cytosol] + ATP [cytosol] + Vitamin B12 [extracellular space] → ADP [cytosol] + Phosphate [cytosol] + H+ [cytosol] + Vitamin B12 [cytosol]
   Genes: CFPG_RS00800

12. CO2 transporter via diffusion
   CO2 [extracellular space] ⇌ CO2 [cytosol]

13. cobalt transport in/out via permease (no H+)
   Co2+ [extracellular space] → Co2+ [cytosol]

14. sulfate transport in via proton symport, EC 2.A.53.-.-
   Sulfate [extracellular space] + H+ [extracellular space] → Sulfate [cytosol] + H+ [cytosol]

15. ammonium transport out via K+ antiport
   NH3 [cytosol] + K+ [extracellular space] → NH3 [extracellular space] + K+ [cytosol]

16. Copper transport via ABC system
   H2O [cytosol] + ATP [cytosol] + Cu2+ [extracellular space] → ADP [cytosol] + Phosphate [cytosol] + Cu2+ [cytosol] + H+ [cytosol]
   Genes: CFPG_RS03695

17. Copper-transporting ATPase, EC 3.6.3.-, 3.6.3.4, 3.A.3.-.-
   H2O [cytosol] + ATP [cytosol] + Cu2+ [cytosol] → ADP [cytosol] + Phosphate [cytosol] + Cu2+ [extracellular space] + H+ [cytosol]
   Genes: CFPG_RS03695